Oxidative phosphorylation in Metarhizium anisopliae BRIP 53293

Class: Energy metabolism. Proteins placed by automatic annotation (unreviewed entries).

Other members. Genes: H634G_10323 (A0A0D9NKK2), H634G_08898 (A0A0D9NNN2), H634G_03926 (A0A0D9P3B5)
